Organism: Ruminococcus champanellensis 18P13 = JCM 17042. Proteins placed by automatic annotation (unreviewed entries).

Sub-pathway: XMP from IMP
Step 1 of 1: IMP dehydrogenase (EC 1.1.1.205). Genes: guaB (RUM_02120, D4LA17)
  IMP + NAD(+) + H2O = XMP + NADH + H(+) [RHEA:11708]

Pathway: XMP biosynthesis via de novo pathway (purine metabolism) in Ruminococcus champanellensis 18P13 = JCM 17042.
